Organism: Chenopodium quinoa
Source: MapMan bin assignment (MapMan store resource 546)

Genes assigned to this bin (2):
- aur62018007-ra
- aur62003699-ra

MapMan bin: Protein biosynthesis > ribosome biogenesis > large ribosomal subunit (LSU) > LSU processome > pre-60S ribosomal subunit nuclear assembly > assembly factor (NOP15)
Identifier: 17.1.2.2.1.7
Parent bin: Protein biosynthesis > ribosome biogenesis > large ribosomal subunit (LSU) > LSU processome > pre-60S ribosomal subunit nuclear assembly
